One subsystem of KBase model GCF_000026105.1, a genome-scale metabolic model of Pseudomonas entomophila L48: 14 reactions and 15 genes.
The model file names no subsystems; reactions are grouped by the subsystem or pathway that their identifiers have in BiGG, VMH, KEGG or MetaCyc, so a group may be only a fragment of its pathway.

1. NADPH:NAD+ oxidoreductase (B-specific), EC 1.6.1.1, 1.6.1.2, 1.6.1.3
   NAD + NADPH <-> NADH + NADP  (cytosol)
   Genes: sthA or (PSEEN_RS00535 and PSEEN_RS00530) or PSEEN_RS00525

2. ATP:NAD+ 2'-phosphotransferase, EC 2.7.1.23
   ATP + NAD <-> NADP + ADP + H+  (cytosol)
   Genes: PSEEN_RS07990

3. L-aspartate:oxygen oxidoreductase, EC 1.4.3.16
   O2 + L-Aspartate -> H2O2 + H+ + Iminoaspartate  (cytosol)
   Genes: nadB

4. glycerone phosphate:iminosuccinate alkyltransferase (cyclizing), EC 2.5.1.72
   Glycerone-phosphate + Iminoaspartate -> 2 H2O + Phosphate + Quinolinate  (cytosol)
   Genes: nadA

5. Nicotinate-nucleotide:pyrophosphate phosphoribosyltransferase (carboxylating), EC 2.4.2.19
   H+ + PRPP + Quinolinate -> CO2 + PPi + Nicotinate ribonucleotide  (cytosol)
   Genes: nadC

6. Nicotinate D-ribonucleotide phosphohydrolase, EC 3.1.3.5
   H2O + Nicotinate ribonucleotide -> Phosphate + Nicotinate D-ribonucleoside  (cytosol)
   Genes: PSEEN_RS09030

7. Nicotinate D-ribonucleoside:orthophosphate ribosyltransferase, EC 2.4.2.1
   Phosphate + Nicotinate D-ribonucleoside <-> H+ + Niacin + Ribose 1-phosphate  (cytosol)
   Genes: PSEEN_RS24295

8. Nicotinate D-ribonucleotide:diphosphate phosphoribosyltransferase, EC 2.4.2.11
   PPi + Nicotinate ribonucleotide <-> PRPP + Niacin  (cytosol)
   Genes: pncB and pncB

9. N-Ribosylnicotinamide:orthophosphate ribosyltransferase, EC 2.4.2.1
   Phosphate + N-Ribosylnicotinamide <-> H+ + Nicotinamide + Ribose 1-phosphate  (cytosol)
   Genes: PSEEN_RS24295

10. Nicotinamide amidohydrolase, EC 3.5.1.19, 3.5.1.4
   H2O + Nicotinamide -> NH3 + Niacin  (cytosol)
   Genes: PSEEN_RS09580

11. ATP:nicotinamide-nucleotide adenylyltransferase, EC 2.7.7.1, 2.7.7.18
   ATP + Nicotinate ribonucleotide <-> PPi + Deamido-NAD  (cytosol)
   Genes: nadD

12. deamido-NAD+:ammonia ligase (AMP-forming), EC 6.3.1.5, 6.3.5.1
   ATP + NH3 + Deamido-NAD -> NAD + PPi + AMP + 2 H+  (cytosol)
   Genes: nadE

13. Nicotinamide ribonucleotide phosphohydrolase, EC 3.1.3.5
   H2O + Nicotinamide ribonucleotide -> Phosphate + N-Ribosylnicotinamide  (cytosol)
   Genes: PSEEN_RS09030

14. ATP:N-ribosylnicotinamide 5'-phosphotransferase, EC 2.7.1.22
   ATP + N-Ribosylnicotinamide <-> ADP + H+ + Nicotinamide ribonucleotide  (cytosol)
   Genes: PSEEN_RS13600

Genes: nadA, PSEEN_RS09030, nadC, PSEEN_RS09580, nadD, PSEEN_RS24295, sthA, PSEEN_RS00535, PSEEN_RS00530, PSEEN_RS00525, pncB, PSEEN_RS13600, PSEEN_RS07990, nadB, nadE

Subsystem: Nicotinate and nicotinamide metabolism